Gut microbiome atlas model msp_0576: Alanine, aspartate and glutamate metabolism
Organism: unclassified Roseburia (metagenomic species pangenome msp_0576)
13 reactions.
The model file names no subsystems; reactions are grouped by the subsystem or pathway that their identifiers have in BiGG, VMH, KEGG or MetaCyc, so a group may be only a fragment of its pathway.

1. L-Glutamate:NADP+ oxidoreductase (deaminating), EC 1.4.1.3, 1.4.1.4
   NADPH + NH3 + 2-Oxoglutarate + H+ → H2O + NADP + L-Glutamate  (cytosol)

2. L-Glutamate:ammonia ligase (ADP-forming), EC 6.3.1.2
   ATP + NH3 + L-Glutamate → ADP + Phosphate + L-Glutamine + H+  (cytosol)

3. L-Glutamate:NADP+ oxidoreductase (transaminating), EC 1.4.1.13
   NADPH + 2-Oxoglutarate + L-Glutamine + H+ → NADP + 2 L-Glutamate  (cytosol)

4. L-Aspartate:2-oxoglutarate aminotransferase, EC 2.6.1.1
   2-Oxoglutarate + L-Aspartate ⇌ L-Glutamate + Oxaloacetate  (cytosol)

5. 4-Aminobutanoate:2-oxoglutarate aminotransferase, EC 2.6.1.19
   2-Oxoglutarate + GABA ⇌ L-Glutamate + 4-Oxobutanoate  (cytosol)

6. L-Glutamine amidohydrolase, EC 3.5.1.2, 3.5.1.38, 6.3.5.5
   H2O + L-Glutamine → NH3 + L-Glutamate  (cytosol)

7. L-aspartate:L-glutamine amido-ligase (AMP-forming), EC 6.3.5.4
   H2O + ATP + L-Aspartate + L-Glutamine → PPi + AMP + L-Glutamate + L-Asparagine  (cytosol)

8. L-Asparagine amidohydrolase, EC 3.5.1.1, 3.5.1.38
   H2O + L-Asparagine → NH3 + L-Aspartate  (cytosol)

9. L-Aspartic acid:oxygen oxidoreductase (deaminating), EC 1.4.3.2, 1.4.3.16
   H2O + O2 + L-Aspartate → NH3 + H2O2 + Oxaloacetate  (cytosol)

10. L-Aspartate:ammonia ligase (AMP-forming), EC 6.3.1.1
   ATP + NH3 + L-Aspartate → PPi + AMP + L-Asparagine  (cytosol)

11. L-Citrulline:L-aspartate ligase (AMP-forming), EC 6.3.4.5
   ATP + L-Aspartate + Citrulline ⇌ PPi + AMP + L-Argininosuccinate  (cytosol)

12. N-(L-Argininosuccinate) arginie-lyase, EC 4.3.2.1
   L-Argininosuccinate → L-Arginine + Fumarate  (cytosol)

13. L-Glutamine:D-fructose-6-phosphate aminotransferase (hexose, EC 2.6.1.16
   L-Glutamine + D-fructose-6-phosphate → L-Glutamate + D-Glucosamine phosphate  (cytosol)